L-tyrosine biosynthesis in Marinithermus hydrothermalis DSM 14884

Class: Amino-acid biosynthesis. Proteins placed by automatic annotation (unreviewed entries).

Sub-pathway: (4-hydroxyphenyl)pyruvate from prephenate (NAD(+) route)
Step 1 of 1: prephenate dehydrogenase (EC 1.3.1.12). Genes: Marky_1145 (F2NP85)
  prephenate + NAD(+) = 3-(4-hydroxyphenyl)pyruvate + CO2 + NADH [RHEA:13869]
